Phosphatidylethanolamine biosynthesis in Azospirillum ramasamyi

Class: Phospholipid metabolism. Proteins placed by automatic annotation (unreviewed entries).

Sub-pathway: phosphatidylethanolamine from CDP-diacylglycerol
Step 2 of 2: phosphatidylserine decarboxylase (EC 4.1.1.65). Genes: psd (DM194_07840, A0A2U9S5M2)
  a 1,2-diacyl-sn-glycero-3-phospho-L-serine + H(+) = a 1,2-diacyl-sn-glycero-3-phosphoethanolamine + CO2 [RHEA:20828]
